CDP-diacylglycerol degradation in Xanthomonas campestris pv. campestris str. ATCC 33913

Class: Phospholipid metabolism. Proteins placed by automatic annotation (unreviewed entries).

Sub-pathway: phosphatidate from CDP-diacylglycerol
Step 1 of 1: CDP-diacylglycerol diphosphatase (EC 3.6.1.26). Genes: cdh (XCC1694, Q8P9Z9)
  a CDP-1,2-diacyl-sn-glycerol + H2O = a 1,2-diacyl-sn-glycero-3-phosphate + CMP + 2 H(+) [RHEA:15221]
